Organism: Galdieria sulphuraria
Source: MapMan bin assignment (Mercator4 X4, Ensembl Plants 39)

Genes assigned to this bin (1):
- Gasu_57490 (prenylated Rab receptor 2)

MapMan bin: Vesicle trafficking > regulation of membrane tethering and fusion > RAB-GTPase membrane association > RAB-GDI displacement factor (GDF) activities > B-G-class Rab-GDF protein
Identifier: 22.9.4.3.2
Parent bin: Vesicle trafficking > regulation of membrane tethering and fusion > RAB-GTPase membrane association > RAB-GDI displacement factor (GDF) activities
